Tetrahydrofolate biosynthesis in Vreelandella maris

Class: Cofactor biosynthesis. Proteins placed by automatic annotation (unreviewed entries).

Sub-pathway: 2-amino-4-hydroxy-6-hydroxymethyl-7,8-dihydropteridine diphosphate from 7,8-dihydroneopterin triphosphate
Step 3 of 4: dihydroneopterin aldolase (EC 4.1.2.25); 7,8-dihydroneopterin epimerase (EC 5.1.99.8). Genes: folB (HUO07_16450, A0A7Y6REV4)
  7,8-dihydroneopterin = 6-hydroxymethyl-7,8-dihydropterin + glycolaldehyde [RHEA:10540]
  7,8-dihydroneopterin = 7,8-dihydromonapterin [RHEA:45328]

Sub-pathway: 7,8-dihydrofolate from 2-amino-4-hydroxy-6-hydroxymethyl-7,8-dihydropteridine diphosphate and 4-aminobenzoate
Step 1 of 2: dihydropteroate synthase (EC 2.5.1.15). Genes: folP (HUO07_15515, A0A7Y6REP9)
  (7,8-dihydropterin-6-yl)methyl diphosphate + 4-aminobenzoate = 7,8-dihydropteroate + diphosphate [RHEA:19949]
Step 2 of 2: tetrahydrofolate synthase (EC 6.3.2.17); dihydrofolate synthase (EC 6.3.2.12). Genes: folC (HUO07_11570, A0A7Y6V9E7)
  (6S)-5,6,7,8-tetrahydrofolyl-(gamma-L-Glu)(n) + L-glutamate + ATP = (6S)-5,6,7,8-tetrahydrofolyl-(gamma-L-Glu)(n+1) + ADP + phosphate + H(+) [RHEA:10580]
  7,8-dihydropteroate + L-glutamate + ATP = 7,8-dihydrofolate + ADP + phosphate + H(+) [RHEA:23584]
  10-formyltetrahydrofolyl-(gamma-L-Glu)(n) + L-glutamate + ATP = 10-formyltetrahydrofolyl-(gamma-L-Glu)(n+1) + ADP + phosphate + H(+) [RHEA:51904]
  (6R)-5,10-methylenetetrahydrofolyl-(gamma-L-Glu)(n) + L-glutamate + ATP = (6R)-5,10-methylenetetrahydrofolyl-(gamma-L-Glu)(n+1) + ADP + phosphate + H(+) [RHEA:51912]

Sub-pathway: 5,6,7,8-tetrahydrofolate from 7,8-dihydrofolate
Step 1 of 1: dihydrofolate reductase (EC 1.5.1.3). Genes: HUO07_06100 (A0A7Y6RB96)
  (6S)-5,6,7,8-tetrahydrofolate + NADP(+) = 7,8-dihydrofolate + NADPH + H(+) [RHEA:15009]

Not placed at a step:
Other members. Genes: folK (HUO07_15425, A0A7Y6REN2), folK (HUO07_12895, A0A7Y6VA12), folK (HUO07_16445, A0A7Y6VAQ1)
